A KEGG organism pathway
Organism: Pantherophis guttatus (corn snake) (Eukaryotes > Animals > Reptiles > Squamata)
Genes are placed on KEGG's reference pathway by orthology. The organism may not use every step.

Interactions and regulation (reference wiring, genes placed by orthology):
- TNF activates 117661876 [TNFRSF1A].
- 117661876 [TNFRSF1A] activates TRADD.
- TRADD binds TRAF2/TRAF5/117667903 [TRAF2] and RIPK1.
- TRAF2/TRAF5/117667903 [TRAF2] binds the complex of BIRC2/XIAP + SHARPIN/RNF31.
- The complex of BIRC2/XIAP + SHARPIN/RNF31 inhibits RIPK1 by ubiquitination.
- SHARPIN/RNF31 binds BIRC2/XIAP and SPATA2/SPATA2L/117670310 [SPATA2].
- SPATA2/SPATA2L/117670310 [SPATA2] activates CYLD/117662240 [CYLD]/117666978 [CYLD].
- CYLD/117662240 [CYLD]/117666978 [CYLD] activates RIPK1.
- RIPK1 activates RIPK3 by phosphorylation.
- RIPK3 activates CYBB.
- RIPK3 activates CAMK2A group (CAMK2A, CAMK2G, CAMK2B, CAMK2D), GLUD1/117680171 [GLUD1_2], GLUL/117670269 [glnA], PYGL/PYGM/PYGB and MLKL by phosphorylation.
- RIPK3 indirectly activates Calcium cation.
- RIPK3 indirectly activates SMPD1 and MAPK8 group (MAPK8, MAPK9, MAPK10, 132710426 [JNK]).
- CYBB activates CAMK2A group.
- CAMK2A group indirectly activates the complex of SLC25A6/SLC25A31/SLC25A4 + VDAC1/VDAC2/VDAC3 + PPID.
- MAPK8 group indirectly inhibits FTL group (FTL, FTH1, 117669124 [FTH1], 117673641 [FTH1]).
- Calcium cation activates PLA2G4A group (PLA2G4A, PLA2G4C, 117666173 [PLA2G4], 117665639 [PLA2G4], 117665640 [PLA2G4], 117665641 [PLA2G4], 117665642 [PLA2G4], 117665643 [PLA2G4], 117665646 [PLA2G4], 117666101 [PLA2G4], 117666175 [PLA2G4]) and CAPN1/CAPN11/CAPN2.
- MLKL activates PGAM5.
- PGAM5 activates DNM1L/117675541 [DNM1L] by dephosphorylation.
- The complex of VDAC1/VDAC2/VDAC3 + PPID binds SLC25A6/SLC25A31/SLC25A4.
- FASLG activates FAS.
- IFNG group (IFNG, 117661924 [IFNA], 117661925 [IFNA], 117661926 [IFNA], 132711520 [IFNA], 132711521 [IFNA]) activates IFNAR1 group (IFNAR1, IFNAR2, IFNGR1, IFNGR2).
- IFNAR1 group activates JAK1/JAK2/TYK2.
- JAK1/JAK2/TYK2 activates STAT1 group (STAT1, STAT2, STAT3, STAT4, STAT6, 117664595 [STAT5B]).
- STAT1 group induces expression of EIF2AK2 and RIPK1.
- RIPK1 indirectly inhibits SLC25A6/SLC25A31/SLC25A4.
- EIF2AK2 activates RIPK1.
- TLR4 activates TICAM2.
- TICAM2 activates TICAM1.
- TICAM1 activates RIPK3.
- USP21 activates RIPK1.
- SQSTM1 activates RIPK1.
- HSP90AA1/HSP90AB1 activates RIPK1 and RIPK3.
- TNFAIP3 inhibits RIPK3.
- PARP1 activates Calcium cation.
- CAPN1/CAPN11/CAPN2 activates BID.
- BID activates 117669122 [BAX]/117669123 [BAX].
- 117669122 [BAX]/117669123 [BAX] activates AIFM1.
- TLR3 activates TICAM1.
- BCL2 inhibits 117669122 [BAX]/117669123 [BAX].
- HSP90AA1/HSP90AB1 activates MLKL.
- MACROH2A1 group (MACROH2A1, H2AX, MACROH2A2, H2AZ1, 117668020 [H2A], 117668313 [H2A], 117676055 [H2A], 117658445 [H2A], 117666570 [H2A], 117666574 [H2A], 117666575 [H2A], 117679679 [H2A], 117673716 [H2A], 117673842 [H2A], 132709306 [H2A], 132709310 [H2A], 132709740 [H2A]) binds the complex of AIFM1 + PPIA/117673849 [PPIA].
- CHMP2A group (CHMP2A, CHMP2B, CHMP4B, CHMP4C, CHMP6, VPS4B, VPS4A, CHMP1B, CHMP1A, CHMP5, CHMP7, 117660052 [CHMP6], 132709579 [CHMP6], 132709895 [CHMP7]) binds MLKL.
- MLKL activates TRPM7.
- 117667558 [CASP1]/117667559 [CASP1] activates 117677036 [IL1B]/117673364 [IL1B]/117658770 [IL1B].

Genes:
- TNF (117667868): tumor necrosis factor [K03156]
- 117661876: tumor necrosis factor receptor superfamily member 1A-like [K03158]
- TRADD (117670391): tumor necrosis factor receptor type 1-associated DEATH domain protein [K03171]
- 117667903: TNF receptor-associated factor 2-like [K03173; EC 2.3.2.27]
- TRAF2 (117676633): TNF receptor-associated factor 2 isoform X1 [K03173; EC 2.3.2.27]
- TRAF5 (117671674): TNF receptor-associated factor 5 isoform X1 [K09849]
- RIPK1 (117672432): receptor-interacting serine/threonine-protein kinase 1 isoform X1 [K02861; EC 2.7.11.1]
- BIRC2 (117660822): baculoviral IAP repeat-containing protein 2 isoform X1 [K16060]
- XIAP (117665131): E3 ubiquitin-protein ligase XIAP isoform X1 [K04725; EC 2.3.2.27]
- SHARPIN (117666938): sharpin isoform X1 [K10630; EC 2.3.2.31]
- RNF31 (117657286): LOW QUALITY PROTEIN: E3 ubiquitin-protein ligase RNF31 [K11974; EC 2.3.2.31]
- SPATA2 (117663564): spermatogenesis-associated protein 2 [K17595]
- 117670310: uncharacterized protein LOC117670310 [K17595]
- SPATA2L (117671042): spermatogenesis-associated protein 2-like protein [K17595]
- 117662240: ubiquitin carboxyl-terminal hydrolase CYLD-like [K08601; EC 3.4.19.12]
- 117666978: ubiquitin carboxyl-terminal hydrolase CYLD-like [K08601; EC 3.4.19.12]
- CYLD (117670941): ubiquitin carboxyl-terminal hydrolase CYLD isoform X1 [K08601; EC 3.4.19.12]
- FADD (117665438): FAS-associated death domain protein [K02373]
- RIPK3 (117662239): receptor-interacting serine/threonine-protein kinase 3 [K08847; EC 2.7.11.1]
- CYBB (117669403): cytochrome b-245 heavy chain [K21421; EC 1.-.-.-]
- CAMK2A (117655220): calcium/calmodulin-dependent protein kinase type II subunit alpha isoform X3 [K04515; EC 2.7.11.17]
- CAMK2G (117676103): calcium/calmodulin-dependent protein kinase type II subunit gamma isoform X1 [K04515; EC 2.7.11.17]
- CAMK2B (117677048): calcium/calmodulin-dependent protein kinase type II subunit beta isoform X1 [K04515; EC 2.7.11.17]
- CAMK2D (117679961): calcium/calmodulin-dependent protein kinase type II subunit delta isoform X1 [K04515; EC 2.7.11.17]
- SLC25A6 (117673791): ADP/ATP translocase 3 [K05863]
- SLC25A31 (117680183): ADP/ATP translocase 4 [K05863]
- SLC25A4 (117680210): ADP/ATP translocase 1 [K05863]
- PPID (117674708): peptidyl-prolyl cis-trans isomerase D isoform X1 [K05864; EC 5.2.1.8]
- VDAC1 (117656120): voltage-dependent anion-selective channel protein 1 isoform X1 [K05862]
- VDAC2 (117676153): voltage-dependent anion-selective channel protein 2 isoform X2 [K15040]
- VDAC3 (117676050): voltage-dependent anion-selective channel protein 3 [K15041]
- GLUD1 (117676133): glutamate dehydrogenase 1, mitochondrial [K00261; EC 1.4.1.3]
- 117680171: glutamate dehydrogenase, mitochondrial-like [K00261; EC 1.4.1.3]
- GLUL (117661133): glutamine synthetase [K01915; EC 6.3.1.2]
- 117670269: glutamine synthetase-like isoform X1 [K01915; EC 6.3.1.2]
- PYGL (117675055): glycogen phosphorylase, liver form [K00688; EC 2.4.1.1]
- PYGM (117669692): LOW QUALITY PROTEIN: glycogen phosphorylase, muscle form [K00688; EC 2.4.1.1]
- PYGB (117671544): glycogen phosphorylase, brain form [K00688; EC 2.4.1.1]
- MAPK8 (117664553): mitogen-activated protein kinase 8 isoform X1 [K04440; EC 2.7.11.24]
- MAPK9 (117655531): mitogen-activated protein kinase 9 isoform X1 [K04440; EC 2.7.11.24]
- MAPK10 (117678928): mitogen-activated protein kinase 10 isoform X1 [K04440; EC 2.7.11.24]
- 132710426: mitogen-activated protein kinase 8 isoform X1 [K04440; EC 2.7.11.24]
- 117669124: ferritin, higher subunit-like [K00522; EC 1.16.3.1]
- FTL (117669125): ferritin light chain, oocyte isoform-like [K00522; EC 1.16.3.1]
- FTH1 (117667016): ferritin heavy chain [K00522; EC 1.16.3.1]
- 117673641: ferritin heavy chain A-like [K00522; EC 1.16.3.1]
- PLA2G4A (117661092): cytosolic phospholipase A2 isoform X1 [K16342; EC 3.1.1.4]
- PLA2G4C (117669031): cytosolic phospholipase A2 gamma isoform X1 [K16342; EC 3.1.1.4]
- 117666173: cytosolic phospholipase A2 epsilon-like [K16342; EC 3.1.1.4]
- 117665639: cytosolic phospholipase A2 zeta [K16342; EC 3.1.1.4]
- 117665640: cytosolic phospholipase A2 zeta-like isoform X1 [K16342; EC 3.1.1.4]
- 117665641: cytosolic phospholipase A2 epsilon-like [K16342; EC 3.1.1.4]
- 117665642: cytosolic phospholipase A2 epsilon-like [K16342; EC 3.1.1.4]
- 117665643: cytosolic phospholipase A2 epsilon-like [K16342; EC 3.1.1.4]
- 117665646: cytosolic phospholipase A2 epsilon-like [K16342; EC 3.1.1.4]
- 117666101: cytosolic phospholipase A2 epsilon-like [K16342; EC 3.1.1.4]
- 117666175: cytosolic phospholipase A2 beta-like [K16342; EC 3.1.1.4]
- CAPN1 (117669752): calpain-1 catalytic subunit [K01367; EC 3.4.22.52]
- CAPN11 (117671847): calpain-11 [K01367; EC 3.4.22.52]
- CAPN2 (117671750): calpain-2 catalytic subunit [K03853; EC 3.4.22.53]
- SMPD1 (117670866): sphingomyelin phosphodiesterase isoform X2 [K12350; EC 3.1.4.12]
- MLKL (117670343): mixed lineage kinase domain-like protein [K08849; EC 2.7.11.1]
- PGAM5 (117676386): serine/threonine-protein phosphatase PGAM5, mitochondrial isoform X1 [K15637; EC 3.1.3.16]
- DNM1L (117655791): dynamin-1-like protein isoform X1 [K17065; EC 3.6.5.5]
- 117675541: dynamin-1-like protein isoform X1 [K17065; EC 3.6.5.5]
- 117666820: apoptosis-associated speck-like protein containing a CARD [K12799]
- 117666879: apoptosis-associated speck-like protein containing a CARD [K12799]
- 117667558: caspase-1-like isoform X1 [K01370; EC 3.4.22.36]
- 117667559: caspase-1-like [K01370; EC 3.4.22.36]
- 117677036: interleukin-36 receptor antagonist protein-like isoform X1 [K04519]
- 117673364: interleukin-1 beta-like [K04519]
- 117658770: interleukin-36 alpha-like [K04519]
- CHMP2A (117669036): charged multivesicular body protein 2a [K12191]
- CHMP2B (117666742): charged multivesicular body protein 2b [K12192]
- CHMP4B (117663681): charged multivesicular body protein 4b [K12194]
- CHMP4C (117668460): charged multivesicular body protein 4c [K24782]
- CHMP6 (117662992): charged multivesicular body protein 6 [K12195]
- 117660052: charged multivesicular body protein 6-like [K12195]
- 132709579: charged multivesicular body protein 6-like [K12195]
- VPS4B (117674758): vacuolar protein sorting-associated protein 4B [K12196]
- VPS4A (117671060): vacuolar protein sorting-associated protein 4A [K12196]
- CHMP1B (117675910): charged multivesicular body protein 1b [K12197]
- CHMP1A (117671045): charged multivesicular body protein 1a isoform X1 [K12197]
- CHMP5 (117664909): charged multivesicular body protein 5 isoform X1 [K12198]
- CHMP7 (117676974): charged multivesicular body protein 7 isoform X1 [K15053]
- 132709895: charged multivesicular body protein 7-like isoform X1 [K15053]
- TRPM7 (117675751): transient receptor potential cation channel subfamily M member 7 isoform X1 [K04982; EC 2.7.11.1]
- HMGB1 (117661781): LOW QUALITY PROTEIN: high mobility group protein B1 [K10802]
- TNFSF10 (117678186): tumor necrosis factor ligand superfamily member 10 isoform X1 [K04721]
- FASLG (117661286): tumor necrosis factor ligand superfamily member 6 [K04389]
- FAS (117673150): tumor necrosis factor receptor superfamily member 6 [K04390]
- 117661924: interferon alpha-21-like [K05414]
- 117661925: interferon tau-2-like [K05414]
- 117661926: interferon kappa-like [K05414]
- 132711520: interferon alpha-2-like [K05414]
- 132711521: interferon alpha-2-like [K05414]
- IFNG (117655711): interferon gamma-like [K04687]
- IFNAR1 (117675965): interferon alpha/beta receptor 1 [K05130]
- IFNAR2 (117675680): interferon alpha/beta receptor 2 isoform X1 [K05131]
- IFNGR1 (117666301): interferon gamma receptor 1 [K05132]
- IFNGR2 (117676037): interferon gamma receptor 2 [K05133]
- JAK1 (117674995): tyrosine-protein kinase JAK1 [K11217; EC 2.7.10.2]
- JAK2 (117661493): tyrosine-protein kinase JAK2 [K04447; EC 2.7.10.2]
- TYK2 (117675564): non-receptor tyrosine-protein kinase TYK2 isoform X1 [K11219; EC 2.7.10.2]
- STAT1 (117672712): signal transducer and activator of transcription 1-alpha/beta [K11220]
- STAT2 (117662768): signal transducer and activator of transcription 2 isoform X1 [K11221]
- STAT3 (117664596): signal transducer and activator of transcription 3 isoform X1 [K04692]
- STAT4 (117672718): signal transducer and activator of transcription 4 [K11222]
- 117664595: signal transducer and activator of transcription 5B isoform X1 [K11224]
- STAT6 (117666533): LOW QUALITY PROTEIN: signal transducer and activator of transcription 6 [K11225]
- EIF2AK2 (117671374): interferon-induced, double-stranded RNA-activated protein kinase [K16195; EC 2.7.11.1]
- TLR4 (117656869): toll-like receptor 4 [K10160]
- TICAM2 (117674661): TIR domain-containing adapter molecule 2 [K05409]
- TICAM1 (117668655): TIR domain-containing adapter molecule 1 [K05842]
- TLR3 (117654678): toll-like receptor 3 isoform X1 [K05401]
- USP21 (117659978): ubiquitin carboxyl-terminal hydrolase 21 [K21634; EC 3.4.19.12]
- SQSTM1 (117655348): sequestosome-1 [K14381]
- HSP90AA1 (117665996): heat shock protein HSP 90-alpha [K04079]
- HSP90AB1 (117671840): heat shock protein HSP 90-beta [K04079]
- TNFAIP3 (117666303): tumor necrosis factor alpha-induced protein 3 isoform X1 [K11859; EC 3.4.19.12]
- PARP1 (117671772): poly [ADP-ribose] polymerase 1 [K24070; EC 2.4.2.30]
- BID (117655332): BH3-interacting domain death agonist [K04726]
- 117669122: apoptosis regulator BAX-like isoform X1 [K02159]
- 117669123: apoptosis regulator BAX-like isoform X1 [K02159]
- AIFM1 (117669546): apoptosis-inducing factor 1, mitochondrial isoform X1 [K04727; EC 1.-.-.-]
- 117668020: histone H2A-like [K11251]
- 117668313: histone H2A-beta, sperm-like [K11251]
- MACROH2A1 (117655875): core histone macro-H2A.1 isoform X1 [K11251]
- 117676055: histone H2A.V [K11251]
- 117658445: histone H2A-IV-like [K11251]
- 117666570: histone H2A type 2-C-like [K11251]
- 117666574: histone H2A type 2-C [K11251]
- 117666575: histone H2A type 2-C-like [K11251]
- H2AX (117670217): histone H2A-beta, sperm [K11251]
- MACROH2A2 (117677984): core histone macro-H2A.2 [K11251]
- 117679679: histone H2A type 2-C-like [K11251]
- H2AZ1 (117679883): histone H2A.Z [K11251]
- 117673716: histone H2A, sperm-like [K11251]
- 117673842: histone H2A type 2-B-like [K11251]
- 132709306: histone H2A type 2-C-like [K11251]
- 132709310: histone H2A type 2-C-like [K11251]
- 132709740: histone H2A type 2-C-like [K11251]
- PPIA (117677043): peptidyl-prolyl cis-trans isomerase A [K03767; EC 5.2.1.8]
- 117673849: peptidyl-prolyl cis-trans isomerase A-like [K03767; EC 5.2.1.8]
- BCL2 (117674759): apoptosis regulator Bcl-2 [K02161]

Compounds on the reference map, across all species:
ATP; Hydrogen peroxide; Calcium cation; N-Acylsphingosine; Arachidonate; Magnesium cation; Sphingosine; Sphingomyelin; N-Methyl-N'-nitro-N-nitrosoguanidine; Hydroxyl radical

This pathway is Necroptosis - Pantherophis guttatus (corn snake).
KEGG pathway pgut04217
Class: Cellular Processes > Cell growth and death

Necroptosis is a programmed form of necrosis. It can be initiated by different stimuli, such as tumor necrosis factor (TNF), TNF-related apoptosis-inducing ligand (TRAIL), Fas ligand (FasL), interferon (IFN), LPS, viral DNA or RNA, DNA-damage agent and requires the kinase activity of receptor-interacting protein 1 (RIPK1) and RIPK3. Its execution involves ROS generation, calcium overload, the opening of the mitochondrial permeability transition pore, mitochondrial fission, inflammatory response and chromatinolysis. Necroptosis participates in many pathogenesis of diseases, including neurological diseases, retinal disorders, acute kidney injury, inflammatory diseases and microbial infections.

Related pathways:
- Alanine, aspartate and glutamate metabolism; Apoptosis
